Organism: Candidatus Filomicrobium marinum. Proteins placed by automatic annotation (unreviewed entries).

Other members. Genes: YBN1229_v1_0525 (A0A0D6JB23)

Pathway: L-histidine degradation into L-glutamate (amino-acid degradation) in Candidatus Filomicrobium marinum.
